EMBL GEMs Buttiauxella ferragutiae ATCC 51602: Nucleotide Salvage Pathway
Organism: Buttiauxella ferragutiae ATCC 51602
139 reactions and 106 genes.
The model file names no subsystems; reactions are grouped by the subsystem or pathway that their identifiers have in BiGG, VMH, KEGG or MetaCyc, so a group may be only a fragment of its pathway.

reaction | equation | compartment | EC | gene rule | PMID
2',3'-cyclic-nucleotide phosphodiesterase (UMP) (periplasm) | 2',3'-Cyclic UMP + H2O => 3'-UMP + H+ | periplasm | 3.1.4.16 | WP_064540668.1 | -
3'-nucleotidase (UMP) (periplasm) | 3'-UMP + H2O => Phosphate + Uridine | periplasm | 3.1.3.6 | WP_064540668.1 | -
2',3'-cyclic-nucleotide phosphodiesterase (CMP) (periplasm) | 2',3'-Cyclic CMP + H2O => 3'-cmp + H+ | periplasm | 3.1.4.16 | WP_064540668.1 | -
3'-nucleotidase (CMP) (periplasm) | 3'-cmp + H2O => Cytidine + Phosphate | periplasm | 3.1.3.6 | WP_064540668.1 | -
2',3'-cyclic-nucleotide phosphodiesterase (AMP) (periplasm) | 2',3'-Cyclic AMP + H2O => 3'-AMP + H+ | periplasm | 3.1.4.16 | WP_064540668.1 | -
3'-nucleotidase (AMP) (periplasm) | 3'-AMP + H2O => Adenosine + Phosphate | periplasm | 3.1.3.6 | WP_064540668.1 | -
2',3'-cyclic-nucleotide phosphodiesterase (GMP) (periplasm) | 2',3'-Cyclic GMP + H2O => 3'-GMP + H+ | periplasm | 3.1.4.16 | WP_064540668.1 | -
3'-nucleotidase (GMP) (periplasm) | 3'-GMP + H2O => Guanosine + Phosphate | periplasm | 3.1.3.6 | WP_064540668.1 | -
Adenylate kinase | AMP + ATP <=> 2 ADP | cytosol | 2.7.4.3 | WP_074388601.1 | -
Adentylate kinase (GTP) | AMP + GTP <=> ADP + GDP | cytosol | 2.7.4.4 | WP_074388601.1 | -
Adenylate cyclase | ATP => CAMP + Diphosphate | cytosol | 4.6.1.1 | WP_064541537.1 | -
3',5'-cyclic-nucleotide phosphodiesterase | CAMP + H2O => AMP + H+ | cytosol | 3.1.4.53 | WP_064540096.1 or WP_064542219.1 or WP_064543703.1 or WP_064546094.1 | -
ADPribose diphosphatase | ADPribose + H2O => AMP + 2 H+ + Alpha-D-Ribose 5-phosphate | cytosol | 3.6.1.13 | WP_064540100.1 or WP_064542818.1 or WP_064542970.1 | -
AMP nucleosidase | AMP + H2O => Adenine + Alpha-D-Ribose 5-phosphate | cytosol | 3.2.2.4 | WP_064545581.1 | -
Adenine phosphoribosyltransferase | Adenine + 5-Phospho-alpha-D-ribose 1-diphosphate => AMP + Diphosphate | cytosol | 2.4.2.8 | WP_034493753.1 | -
Purine-nucleoside phosphorylase (Adenosine) | Adenosine + Phosphate <=> Adenine + Alpha-D-Ribose 1-phosphate | cytosol | 2.4.2.1 | WP_064543345.1 or WP_064548339.1 | -
Purine-nucleoside phosphorylase (Deoxyadenosine) | Deoxyadenosine + Phosphate <=> 2-Deoxy-D-ribose 1-phosphate + Adenine | cytosol | 2.4.2.1 | WP_064543345.1 or WP_064548339.1 | -
Deoxyuridine phosphorylase | Deoxyuridine + Phosphate <=> 2-Deoxy-D-ribose 1-phosphate + Uracil | cytosol | 2.4.2.4 | WP_064543341.1 or WP_064543345.1 | -
Purine-nucleoside phosphorylase (Deoxyguanosine) | Deoxyguanosine + Phosphate <=> 2-Deoxy-D-ribose 1-phosphate + Guanine | cytosol | 2.4.2.4 | WP_064543345.1 or WP_064548339.1 | -
Purine-nucleoside phosphorylase (Deoxyinosine) | Deoxyinosine + Phosphate <=> 2-Deoxy-D-ribose 1-phosphate + Hypoxanthine | cytosol | 2.4.2.4 | WP_064543345.1 or WP_064548339.1 | -
Thymidine phosphorylase | Phosphate + Thymidine <=> 2-Deoxy-D-ribose 1-phosphate + Thymine | cytosol | 2.4.2.4 | WP_064543341.1 | -
Hypoxanthine dehydrogenase | H2O + Hypoxanthine + Nicotinamide adenine dinucleotide => H+ + Nicotinamide adenine dinucleotide - reduced + Xanthine | cytosol | 1.17.1.4 | WP_064545095.1 or WP_064545097.1 or WP_064547876.1 or (WP_064546319.1 and WP_064546321.1) or (WP_064547856.1 and WP_064547858.1 and WP_064548002.1) | -
Purine-nucleoside phosphorylase (Xanthosine) | Phosphate + Xanthosine <=> Alpha-D-Ribose 1-phosphate + Xanthine | cytosol | 2.4.2.1 | WP_064543345.1 or WP_064548339.1 | -
Purine-nucleoside phosphorylase (Guanosine) | Guanosine + Phosphate <=> Guanine + Alpha-D-Ribose 1-phosphate | cytosol | 2.4.2.15 | WP_064543345.1 or WP_064548339.1 | -
Guanine deaminase | Guanine + H+ + H2O => Ammonium + Xanthine | cytosol | 3.5.4.3 | WP_064546317.1 or WP_064547882.1 | -
Xanthine dehydrogenase | H2O + Nicotinamide adenine dinucleotide + Xanthine => H+ + Nicotinamide adenine dinucleotide - reduced + Urate | cytosol | 1.17.1.4 | WP_064545095.1 or WP_064545097.1 or WP_064547876.1 or (WP_064546319.1 and WP_064546321.1) or (WP_064547856.1 and WP_064547858.1 and WP_064548002.1) | -
Xanthine phosphoribosyltransferase | 5-Phospho-alpha-D-ribose 1-diphosphate + Xanthine => Diphosphate + Xanthosine 5'-phosphate | cytosol | 2.4.2.8 | WP_064549286.1 | -
5'-nucleotidase (XMP) | H2O + Xanthosine 5'-phosphate => Phosphate + Xanthosine | cytosol | 3.1.3.5 | WP_064543913.1 or WP_064549033.1 | -
Guanine phosphoribosyltransferase | Guanine + 5-Phospho-alpha-D-ribose 1-diphosphate => GMP + Diphosphate | cytosol | 2.4.2.8 | WP_064549286.1 or WP_072009480.1 | -
Guanylate kinase (GMP:ATP) | ATP + GMP <=> ADP + GDP | cytosol | 2.7.4.8 | WP_064541918.1 | -
5'-nucleotidase (GMP) | GMP + H2O => Guanosine + Phosphate | cytosol | 3.1.3.5 | WP_064543913.1 or WP_064549033.1 | -
Guanosine kinase | ATP + Guanosine => ADP + GMP + H+ | cytosol | 2.7.1.73 | WP_064549039.1 | -
Purine-nucleoside phosphorylase (Inosine) | Inosine + Phosphate <=> Hypoxanthine + Alpha-D-Ribose 1-phosphate | cytosol | 2.4.2.15 | WP_064543345.1 or WP_064548339.1 | -
Hypoxanthine phosphoribosyltransferase (Hypoxanthine) | Hypoxanthine + 5-Phospho-alpha-D-ribose 1-diphosphate => IMP + Diphosphate | cytosol | 2.4.2.8 | WP_064549286.1 or WP_072009480.1 | -
5'-nucleotidase (IMP) | H2O + IMP => Inosine + Phosphate | cytosol | 3.1.3.5 | WP_064543913.1 or WP_064549033.1 | -
Insosine kinase | ATP + Inosine => ADP + H+ + IMP | cytosol | 2.7.1.73 | WP_064549039.1 | -
Pyrimidine-nucleoside phosphorylase (uracil) | Phosphate + Uridine <=> Alpha-D-Ribose 1-phosphate + Uracil | cytosol | 2.4.2.3 | WP_034492150.1 | -
Pyrimidine oxygenase | H+ + Nicotinamide adenine dinucleotide - reduced + O2 + Uracil => Nicotinamide adenine dinucleotide + Ureidoacrylate peracid | cytosol | - | (WP_064546616.1 and WP_064548061.1) or (WP_064548051.1 and WP_064548061.1) | -
Peroxyureidoacrylate hydrolase | H2O + Ureidoacrylate peracid => Carbamate + H+ + Peroxyaminoacrylate | cytosol | 3.5.1.110 | WP_064548053.1 | -
Carbamate deaminase | Carbamate + 2 H+ => CO2 + Ammonium | cytosol | 4.2.1.104 | none (spontaneous) | -
Peroxyaminoacrylate reductase | Nicotinamide adenine dinucleotide - reduced + Peroxyaminoacrylate => 3-Aminoacrylate + H2O + Nicotinamide adenine dinucleotide | cytosol | - | WP_064548055.1 | -
3-aminoacrylate hydrolase | 3-Aminoacrylate + H+ + H2O => Malonate semialdehyde + Ammonium | cytosol | 3.5.1.- | WP_064548057.1 | -
Malonic semialdehyde reductase | H+ + Malonate semialdehyde + Nicotinamide adenine dinucleotide phosphate - reduced => 3-Hydroxypropanoate + Nicotinamide adenine dinucleotide phosphate | cytosol | 1.1.1.298 | WP_064546315.1 or WP_064548059.1 | -
Uracil phosphoribosyltransferase | 5-Phospho-alpha-D-ribose 1-diphosphate + Uracil => Diphosphate + UMP | cytosol | 2.4.2.9 | WP_034459132.1 | -
5'-nucleotidase (UMP) | H2O + UMP => Phosphate + Uridine | cytosol | 3.1.3.5 | WP_064541519.1 or WP_064543330.1 or WP_064543913.1 or WP_064549033.1 | -
Uridine kinase (GTP:Uridine) | GTP + Uridine => GDP + H+ + UMP | cytosol | 2.7.1.48 | WP_064545187.1 | -
UMP kinase | ATP + UMP <=> ADP + UDP | cytosol | 2.7.4.4 | WP_064516322.1 or WP_064548229.1 | -
Ap4A synthetase | 2 ATP + H+ => P1,P4-Bis(5'-adenosyl) tetraphosphate + Diphosphate | cytosol | 2.7.7 | WP_064548822.1 | -
Ap4A hydrolase | P1,P4-Bis(5'-adenosyl) tetraphosphate + H2O => 2 ADP + 2 H+ | cytosol | 3.6.1.41 | WP_064543476.1 | -
ATP amine hydrolysis (spontaneous) | ATP + H+ + H2O => ITP + Ammonium | cytosol | 3.5.4.18 | none (spontaneous) | -
Adentylate kinase (ITP) | AMP + ITP <=> ADP + IDP | cytosol | - | WP_074388601.1 | -
Nucleoside-triphosphatase (ITP) | H2O + ITP => H+ + IDP + Phosphate | cytosol | 3.6.1.5 | WP_064540777.1 or WP_064543369.1 | -
Nucleoside triphosphate pyrophosphorylase (itp) | H2O + ITP => H+ + IMP + Diphosphate | cytosol | 3.6.1.8 | WP_064543521.1 | -
Cytosine deaminase | Cytosine + H+ + H2O => Ammonium + Uracil | cytosol | 3.5.4.1 | WP_064542894.1 or WP_064548853.1 or WP_074388536.1 | -
Cytidylate kinase (CMP) | ATP + CMP <=> ADP + CDP | cytosol | 2.7.4.25 | WP_064548229.1 | -
Nucleoside-diphosphate kinase (ATP:CDP) | ATP + CDP <=> ADP + CTP | cytosol | 2.7.4.6 | WP_064544453.1 or WP_074388601.1 | -
Nucleoside-triphosphatase (CTP) | CTP + H2O => CDP + H+ + Phosphate | cytosol | 3.6.1.5 | WP_064540777.1 | -
Ribonucleoside-diphosphate reductase (CDP) | CDP + Reduced thioredoxin => DCDP + H2O + Oxidized thioredoxin | cytosol | 1.17.4.1 | WP_034461718.1 or WP_064544341.1 or (WP_064543995.1 and WP_064543996.1) or (WP_064548587.1 and WP_064548591.1) or (WP_034461718.1 and WP_064548587.1 and WP_064548591.1) or (WP_064544341.1 and WP_064548587.1 and WP_064548591.1) | -
Cytidylate kinase (dCMP) | ATP + DCMP <=> ADP + DCDP | cytosol | 2.7.4.25 | WP_064548229.1 | -
Nucleoside-diphosphate kinase (ATP:dCDP) | ATP + DCDP <=> ADP + DCTP | cytosol | 2.7.4.6 | WP_064544453.1 or WP_074388601.1 | -
DCTP deaminase | DCTP + H+ + H2O => DUTP + Ammonium | cytosol | 3.5.4.13 | WP_064540853.1 or WP_064545189.1 | -
DUTP diphosphatase | DUTP + H2O => DUMP + H+ + Diphosphate | cytosol | 3.6.1.23 | WP_064541819.1 or WP_064547447.1 | -
5'-nucleotidase (dUMP) | DUMP + H2O => Deoxyuridine + Phosphate | cytosol | 3.1.3.89 | WP_064541519.1 or WP_064543330.1 or WP_064543913.1 or WP_064544811.1 or WP_064549033.1 | -
Deoxyuridine kinase (ATP:Deoxyuridine) | ATP + Deoxyuridine => ADP + DUMP + H+ | cytosol | 2.7.1.21 | WP_064547328.1 | -
Thymidylate synthase | DUMP + 5,10-Methylenetetrahydrofolate => 7,8-Dihydrofolate + DTMP | cytosol | 2.1.1.45 | WP_064543250.1 or WP_064543801.1 | -
DTMP kinase | ATP + DTMP <=> ADP + DTDP | cytosol | 2.7.4.9 | WP_064547808.1 | -
Nucleoside-diphosphate kinase (ATP:dTDP) | ATP + DTDP <=> ADP + DTTP | cytosol | 2.7.4.6 | WP_064544453.1 or WP_074388601.1 | -
Nucleoside triphosphate pyrophosphorylase (dttp) | DTTP + H2O => DTMP + H+ + Diphosphate | cytosol | 3.6.1.19 | WP_064543866.1 or WP_064547447.1 | -
5'-nucleotidase (dTMP) | DTMP + H2O => Phosphate + Thymidine | cytosol | 3.1.3.89 | WP_064541519.1 or WP_064543330.1 or WP_064543913.1 or WP_064544811.1 or WP_064549033.1 | -
Thymidine kinase (ATP:thymidine) | ATP + Thymidine => ADP + DTMP + H+ | cytosol | 2.7.1.21 | WP_064547328.1 | -
Uridylate kinase (dUMP) | ATP + DUMP <=> ADP + DUDP | cytosol | 2.7.4.9 | WP_064516322.1 | -
Nucleoside-diphosphate kinase (ATP:dUDP) | ATP + DUDP <=> ADP + DUTP | cytosol | 2.7.4.6 | WP_064544453.1 or WP_074388601.1 | -
Nucleoside triphosphate pyrophosphorylase (dctp) | DCTP + H2O => DCMP + H+ + Diphosphate | cytosol | 3.6.1.65 | WP_064543866.1 or WP_064547447.1 or WP_064547628.1 | -
5'-nucleotidase (dCMP) | DCMP + H2O => Deoxycytidine + Phosphate | cytosol | 3.1.3.89 | WP_064543913.1 or WP_064544811.1 or WP_064549033.1 | -
Deoxycytidine deaminase | Deoxycytidine + H+ + H2O => Deoxyuridine + Ammonium | cytosol | 3.5.4.5 | WP_064545017.1 | -
Ribonucleoside-diphosphate reductase (CDP) (glutaredoxin) | CDP + Glutaredoxin (reduced) => DCDP + Glutaredoxin (oxidized) + H2O | cytosol | - | (WP_034456459.1 and WP_064543995.1 and WP_064543996.1) or (WP_064511765.1 and WP_064543995.1 and WP_064543996.1) or (WP_064541744.1 and WP_064543995.1 and WP_064543996.1) or (WP_064543995.1 and WP_064543996.1 and WP_064547902.1) | -
Nucleoside triphosphate pyrophosphorylase (ctp) | CTP + H2O => CMP + H+ + Diphosphate | cytosol | 3.6.1.8 | WP_064543866.1 or WP_064547628.1 | -
Ribonucleoside triphosphate reductase  CTP | CTP + Reduced thioredoxin => DCTP + H2O + Oxidized thioredoxin | cytosol | 1.17.4.2 | WP_064543191.1 | -
Ribonucleoside-triphosphate reductase (CTP) (flavodoxin) | CTP + Flavodoxin (reduced) - obsolete => DCTP + H2O + Flavodoxin (oxidized) - obsolete | cytosol | - | (WP_064517084.1 and WP_064543191.1) or (WP_064543191.1 and WP_064543777.1) or (WP_064517084.1 and WP_064541718.1 and WP_064543189.1 and WP_064543191.1) or (WP_064541718.1 and WP_064543189.1 and WP_064543191.1 and WP_064543777.1) | -
Ribonucleoside-triphosphate reductase (CTP) (flavodoxin) | CTP + 2 Flavodoxin reduced + 2 H+ => DCTP + 2 Flavodoxin semi oxidized + H2O | cytosol | - | (WP_064517084.1 and WP_064543191.1) or (WP_064543191.1 and WP_064543777.1) or (WP_064517084.1 and WP_064541718.1 and WP_064543189.1 and WP_064543191.1) or (WP_064541718.1 and WP_064543189.1 and WP_064543191.1 and WP_064543777.1) | -
Diguanylate cyclase | 2 GTP => 2 Diphosphate + Cyclic diguanosine monophosphate | cytosol | - | WP_064539923.1 or WP_064539925.1 or WP_064543277.1 or WP_064543279.1 or WP_064543320.1 or WP_064543550.1 or WP_064543783.1 or WP_064544610.1 or WP_064545495.1 or WP_064546129.1 or WP_064546397.1 or WP_064546482.1 or WP_064546797.1 or WP_064547233.1 or WP_064549211.1 or WP_083963466.1 | -
GTP amine hydrolysis (spontaneous) | GTP + H+ + H2O => Ammonium + XTP | cytosol | - | none (spontaneous) | -
Nucleoside triphosphate pyrophosphorylase (xtp) | H2O + XTP => H+ + Diphosphate + Xanthosine 5'-phosphate | cytosol | 3.6.1.66 | WP_064543521.1 | -
Linear diguanylate phosphodiesterase | H2O + 5-Phosphoguanylyl(3->5)guanosine => 2 GMP + H+ | cytosol | - | - | -
Nucleoside-diphosphate kinase (ATP:GDP) | ATP + GDP <=> ADP + GTP | cytosol | 2.7.4.6 | WP_064544453.1 or WP_074388601.1 | -
Nucleoside-diphosphate kinase (ATP:UDP) | ATP + UDP <=> ADP + UTP | cytosol | 2.7.4.6 | WP_064544453.1 or WP_074388601.1 | -
Nucleoside triphosphate pyrophosphorylase (utp) | H2O + UTP => H+ + Diphosphate + UMP | cytosol | 3.6.1.8 | WP_064543866.1 | -
Ribonucleoside triphosphate reductase  UTP | Reduced thioredoxin + UTP => DUTP + H2O + Oxidized thioredoxin | cytosol | 1.17.4.2 | WP_064543191.1 | -
Ribonucleoside-triphosphate reductase (UTP) (flavodoxin) | UTP + Flavodoxin (reduced) - obsolete => DUTP + H2O + Flavodoxin (oxidized) - obsolete | cytosol | - | (WP_064517084.1 and WP_064543191.1) or (WP_064543191.1 and WP_064543777.1) or (WP_064517084.1 and WP_064541718.1 and WP_064543189.1 and WP_064543191.1) or (WP_064541718.1 and WP_064543189.1 and WP_064543191.1 and WP_064543777.1) | -
Ribonucleoside-triphosphate reductase (UTP) (flavodoxin) | 2 Flavodoxin reduced + 2 H+ + UTP => DUTP + 2 Flavodoxin semi oxidized + H2O | cytosol | - | (WP_064517084.1 and WP_064543191.1) or (WP_064543191.1 and WP_064543777.1) or (WP_064517084.1 and WP_064541718.1 and WP_064543189.1 and WP_064543191.1) or (WP_064541718.1 and WP_064543189.1 and WP_064543191.1 and WP_064543777.1) | -
Nicotinate-nucleotide adenylyltransferase | ATP + H+ + Nicotinate D-ribonucleotide <=> Deamino-NAD+ + Diphosphate | cytosol | 2.7.7.18 | WP_064548712.1 | -
5'-nucleotidase (XMP) | H2O + Xanthosine 5'-phosphate => Phosphate + Xanthosine | periplasm | 3.1.3.5 | WP_064541206.1 or WP_064549033.1 | -
5'-nucleotidase (IMP) | H2O + IMP => Inosine + Phosphate | periplasm | 3.1.3.5 | WP_064541206.1 or WP_064549033.1 | -
5'-nucleotidase (dIMP) (periplasm) | DIMP + H2O => Deoxyinosine + Phosphate | periplasm | - | WP_064541206.1 or WP_064549033.1 | -
5'-nucleotidase (dUMP) | DUMP + H2O => Deoxyuridine + Phosphate | periplasm | 3.1.3.89 | WP_064541206.1 or WP_064549033.1 | -
5'-nucleotidase (UMP) | H2O + UMP => Phosphate + Uridine | periplasm | 3.1.3.5 | WP_064541206.1 or WP_064549033.1 | -
5'-nucleotidase (dCMP) | DCMP + H2O => Deoxycytidine + Phosphate | periplasm | 3.1.3.89 | WP_064541206.1 or WP_064549033.1 | -
5'-nucleotidase (CMP) | CMP + H2O => Cytidine + Phosphate | cytosol | 3.1.3.91 | WP_064543913.1 or WP_064549033.1 | -
Cytidine deaminase | Cytidine + H+ + H2O => Ammonium + Uridine | cytosol | 3.5.4.5 | WP_064545017.1 | -
Cytidine kinase (GTP) | Cytidine + GTP => CMP + GDP + H+ | cytosol | 2.7.1.48 | WP_064545187.1 | -
5'-nucleotidase (CMP) | CMP + H2O => Cytidine + Phosphate | periplasm | 3.1.3.91 | WP_064541206.1 or WP_064549033.1 | -
5'-nucleotidase (dTMP) | DTMP + H2O => Phosphate + Thymidine | periplasm | 3.1.3.89 | WP_064541206.1 or WP_064549033.1 | -
5'-nucleotidase (dAMP) | DAMP + H2O => Deoxyadenosine + Phosphate | periplasm | 3.1.3.89 | WP_064541206.1 or WP_064549033.1 | -
5'-nucleotidase (AMP) | AMP + H2O => Adenosine + Phosphate | cytosol | 3.1.3.5 | WP_064543913.1 or WP_064549033.1 | -
Adenosine deaminase | Adenosine + H+ + H2O => Inosine + Ammonium | cytosol | 3.5.4.4 | WP_064547239.1 | -
Adenosine kinase | Adenosine + ATP => ADP + AMP + H+ | cytosol | 2.7.1.74 | WP_074388601.1 | -
5'-nucleotidase (AMP) | AMP + H2O => Adenosine + Phosphate | periplasm | 3.1.3.5 | WP_064541206.1 or WP_064549033.1 | -
5'-nucleotidase (dGMP) | DGMP + H2O => Deoxyguanosine + Phosphate | periplasm | 3.1.3.89 | WP_064541206.1 or WP_064549033.1 | -
5'-nucleotidase (GMP) | GMP + H2O => Guanosine + Phosphate | periplasm | 3.1.3.5 | WP_064541206.1 or WP_064549033.1 | -
Nucleoside-triphosphatase (GTP) | GTP + H2O => GDP + H+ + Phosphate | cytosol | 3.6.5.6 | WP_064540777.1 | -
Nucleoside-triphosphatase (GTP) (periplasm) | GTP + H2O => GDP + H+ + Phosphate | periplasm | 3.6.5.6 | WP_083963259.1 | -
Nucleoside triphosphate pyrophosphorylase (gtp) | GTP + H2O => GMP + H+ + Diphosphate | cytosol | 3.6.1.8 | WP_064539912.1 or WP_064543866.1 | -
Nucleoside triphosphate pyrophosphorylase (atp) | ATP + H2O => AMP + H+ + Diphosphate | cytosol | 3.6.1.8 | WP_064543866.1 | -
Nucleoside triphosphate tripolyhydrolase | GTP + H2O => Guanosine + Inorganic triphosphate | cytosol | - | WP_064539792.1 | -
Ribonucleoside-diphosphate reductase (ADP) | ADP + Reduced thioredoxin => DADP + H2O + Oxidized thioredoxin | cytosol | 1.17.4.1 | WP_034461718.1 or WP_064544341.1 or (WP_064548587.1 and WP_064548591.1) or (WP_034461718.1 and WP_064548587.1 and WP_064548591.1) or (WP_064544341.1 and WP_064548587.1 and WP_064548591.1) | -
Deoxyadenylate kinase | ATP + DAMP <=> ADP + DADP | cytosol | 2.7.4.3 | WP_064540124.1 or WP_074388601.1 | -
Nucleoside-diphosphate kinase (ATP:dADP) | ATP + DADP <=> ADP + DATP | cytosol | 2.7.4.6 | WP_064544453.1 or WP_074388601.1 | -
DATP amine hydrolysis (spontaneous) | DATP + H+ + H2O => DITP + Ammonium | cytosol | - | none (spontaneous) | -
Nucleoside triphosphate pyrophosphorylase (ditp) | DITP + H2O => DIMP + H+ + Diphosphate | cytosol | 3.6.1.66 | WP_064543521.1 | -
5'-nucleotidase (dIMP) | DIMP + H2O => Deoxyinosine + Phosphate | cytosol | - | WP_064543913.1 or WP_064544811.1 | -
Nucleoside triphosphate pyrophosphorylase (datp) | DATP + H2O => DAMP + H+ + Diphosphate | cytosol | 3.6.1.19 | WP_064543866.1 or WP_064545887.1 | -
5'-nucleotidase (dAMP) | DAMP + H2O => Deoxyadenosine + Phosphate | cytosol | 3.1.3.89 | WP_064543913.1 or WP_064544811.1 or WP_064549033.1 | -
Deoxyadenosine deaminase | Deoxyadenosine + H+ + H2O => Deoxyinosine + Ammonium | cytosol | 3.5.4.4 | WP_064547239.1 | -
Ribonucleoside-diphosphate reductase (ADP) (glutaredoxin) | ADP + Glutaredoxin (reduced) => DADP + Glutaredoxin (oxidized) + H2O | cytosol | - | (WP_034456459.1 and WP_064543995.1 and WP_064543996.1) or (WP_064511765.1 and WP_064543995.1 and WP_064543996.1) or (WP_064541744.1 and WP_064543995.1 and WP_064543996.1) or (WP_064543995.1 and WP_064543996.1 and WP_064547902.1) | -
Ribonucleoside-diphosphate reductase (GDP) | GDP + Reduced thioredoxin => DGDP + H2O + Oxidized thioredoxin | cytosol | 1.17.4.1 | WP_034461718.1 or WP_064544341.1 or (WP_064548587.1 and WP_064548591.1) or (WP_034461718.1 and WP_064548587.1 and WP_064548591.1) or (WP_064544341.1 and WP_064548587.1 and WP_064548591.1) | -
Deoxyguanylate kinase (dGMP:ATP) | ATP + DGMP <=> ADP + DGDP | cytosol | 2.7.4.8 | WP_064541918.1 | -
Nucleoside-diphosphate kinase (ATP:dGDP) | ATP + DGDP <=> ADP + DGTP | cytosol | 2.7.4.6 | WP_064544453.1 or WP_074388601.1 | -
Nucleoside triphosphate pyrophosphorylase (dgtp) | DGTP + H2O => DGMP + H+ + Diphosphate | cytosol | 3.6.1.19 | WP_064539912.1 or WP_064543866.1 | -
5'-nucleotidase (dGMP) | DGMP + H2O => Deoxyguanosine + Phosphate | cytosol | 3.1.3.89 | WP_064543913.1 or WP_064544811.1 or WP_064549033.1 | -
Nucleoside triphosphate tripolyhydrolase | DGTP + H2O => Deoxyguanosine + Inorganic triphosphate | cytosol | 3.1.5.1 | WP_064539792.1 | -
Ribonucleoside-diphosphate reductase (GDP) (glutaredoxin) | GDP + Glutaredoxin (reduced) => DGDP + Glutaredoxin (oxidized) + H2O | cytosol | - | (WP_034456459.1 and WP_064543995.1 and WP_064543996.1) or (WP_064511765.1 and WP_064543995.1 and WP_064543996.1) or (WP_064541744.1 and WP_064543995.1 and WP_064543996.1) or (WP_064543995.1 and WP_064543996.1 and WP_064547902.1) | -
Ribonucleoside-diphosphate reductase (UDP) | Reduced thioredoxin + UDP => DUDP + H2O + Oxidized thioredoxin | cytosol | 1.17.4.1 | WP_034461718.1 or WP_064544341.1 or (WP_064548587.1 and WP_064548591.1) or (WP_034461718.1 and WP_064548587.1 and WP_064548591.1) or (WP_064544341.1 and WP_064548587.1 and WP_064548591.1) | -
Ribonucleoside-diphosphate reductase (UDP) (glutaredoxin) | Glutaredoxin (reduced) + UDP => DUDP + Glutaredoxin (oxidized) + H2O | cytosol | - | (WP_034456459.1 and WP_064543995.1 and WP_064543996.1) or (WP_064511765.1 and WP_064543995.1 and WP_064543996.1) or (WP_064541744.1 and WP_064543995.1 and WP_064543996.1) or (WP_064543995.1 and WP_064543996.1 and WP_064547902.1) | -
Ribonucleoside triphosphate reductase  ATP | ATP + Reduced thioredoxin => DATP + H2O + Oxidized thioredoxin | cytosol | 1.17.4.2 | WP_064543191.1 | -
Ribonucleoside-triphosphate reductase (ATP) (flavodoxin) | ATP + Flavodoxin (reduced) - obsolete => DATP + H2O + Flavodoxin (oxidized) - obsolete | cytosol | - | (WP_064517084.1 and WP_064543191.1) or (WP_064543191.1 and WP_064543777.1) or (WP_064517084.1 and WP_064541718.1 and WP_064543189.1 and WP_064543191.1) or (WP_064541718.1 and WP_064543189.1 and WP_064543191.1 and WP_064543777.1) | -
Ribonucleoside-triphosphate reductase (ATP) (flavodoxin) | ATP + 2 Flavodoxin reduced + 2 H+ => DATP + 2 Flavodoxin semi oxidized + H2O | cytosol | - | (WP_064517084.1 and WP_064543191.1) or (WP_064543191.1 and WP_064543777.1) or (WP_064517084.1 and WP_064541718.1 and WP_064543189.1 and WP_064543191.1) or (WP_064541718.1 and WP_064543189.1 and WP_064543191.1 and WP_064543777.1) | -
Ribonucleoside triphosphate reductase  GTP | GTP + Reduced thioredoxin => DGTP + H2O + Oxidized thioredoxin | cytosol | 1.17.4.2 | WP_064543191.1 | -
Ribonucleoside-triphosphate reductase (GTP) (flavodoxin) | GTP + Flavodoxin (reduced) - obsolete => DGTP + H2O + Flavodoxin (oxidized) - obsolete | cytosol | - | (WP_064517084.1 and WP_064543191.1) or (WP_064543191.1 and WP_064543777.1) or (WP_064517084.1 and WP_064541718.1 and WP_064543189.1 and WP_064543191.1) or (WP_064541718.1 and WP_064543189.1 and WP_064543191.1 and WP_064543777.1) | -
Ribonucleoside-triphosphate reductase (GTP) (flavodoxin) | 2 Flavodoxin reduced + GTP + 2 H+ => DGTP + 2 Flavodoxin semi oxidized + H2O | cytosol | - | (WP_064517084.1 and WP_064543191.1) or (WP_064543191.1 and WP_064543777.1) or (WP_064517084.1 and WP_064541718.1 and WP_064543189.1 and WP_064543191.1) or (WP_064541718.1 and WP_064543189.1 and WP_064543191.1 and WP_064543777.1) | -